Pathway: Bacterial chemotaxis - Planococcus shixiaomingii
KEGG pathway pshx02030
Organism: Planococcus shixiaomingii (Prokaryotes > Bacteria > Bacilli > Planococcus)
Derived from the reference map by orthology, which does not show that the pathway is active here.
Only part of this genome's gene assignments is listed here.
Class: Cellular Processes > Cell motility

Interactions and regulation (reference wiring, genes placed by orthology)
* Key: -> activation, -| inhibition, => induced expression, =| repressed expression, --- binding, -+- dissociation, ..> indirect effect, -/- lost interaction, ... state change.
* the complex of fliY + fliM + fliG ..> the complex of motA + motB
* D-Ribose -> rbsB

Genes
* fliG (QWY21_14755): flagellar motor switch protein FliG [K02410]
* fliM (QWY21_14715): flagellar motor switch protein FliM [K02416]
* fliY (QWY21_14710): flagellar motor switch protein FliN [K02417]
* motA (QWY21_14825): chemotaxis protein MotA [K02556]
* motB (QWY21_14820): chemotaxis protein MotB [K02557]
* rbsB (QWY21_16500): ribose ABC transporter substrate-binding protein RbsB [K10439]
